protein > synthesis > ribosomal protein > unknown > large subunit > L5;protein > synthesis > ribosomal protein
Chlamydomonas reinhardtii, MapMan bin assignment (MapMan 3, JGI v5.5)

Parent bin: protein > synthesis > ribosomal protein > unknown > large subunit > L5;protein > synthesis
Child terms with annotated genes: protein > synthesis > ribosomal protein > unknown > large subunit > L5;protein > synthesis > ribosomal protein > eukaryotic (1)

protein > synthesis > ribosomal protein > unknown > large subunit > L5;protein > synthesis > ribosomal protein > eukaryotic (1):
CHLRE_01g027000v5
